Regulon: HL.SW.v1.0.G021584 targets
Species: Humulus lupulus
Database: PlantRegMap
Method: promoter scan with the factor's binding motif, no further support

Genes with the motif in their promoter (1179):
HL.SW.v1.0.G000035, HL.SW.v1.0.G000058, HL.SW.v1.0.G000061, HL.SW.v1.0.G000065, HL.SW.v1.0.G000102, HL.SW.v1.0.G000114, HL.SW.v1.0.G000166, HL.SW.v1.0.G000185, HL.SW.v1.0.G000207, HL.SW.v1.0.G000226, HL.SW.v1.0.G000234, HL.SW.v1.0.G000245, HL.SW.v1.0.G000256, HL.SW.v1.0.G000270, HL.SW.v1.0.G000274, HL.SW.v1.0.G000321, HL.SW.v1.0.G000347, HL.SW.v1.0.G000572, HL.SW.v1.0.G000627, HL.SW.v1.0.G000651, HL.SW.v1.0.G000667, HL.SW.v1.0.G000714, HL.SW.v1.0.G000718, HL.SW.v1.0.G000720, HL.SW.v1.0.G000758,
HL.SW.v1.0.G000767, HL.SW.v1.0.G000787, HL.SW.v1.0.G000841, HL.SW.v1.0.G000909, HL.SW.v1.0.G001015, HL.SW.v1.0.G001028, HL.SW.v1.0.G001090, HL.SW.v1.0.G001103, HL.SW.v1.0.G001104, HL.SW.v1.0.G001120, HL.SW.v1.0.G001162, HL.SW.v1.0.G001252, HL.SW.v1.0.G001277, HL.SW.v1.0.G001293, HL.SW.v1.0.G001326, HL.SW.v1.0.G001336, HL.SW.v1.0.G001366, HL.SW.v1.0.G001380, HL.SW.v1.0.G001447, HL.SW.v1.0.G001474, HL.SW.v1.0.G001556, HL.SW.v1.0.G001595, HL.SW.v1.0.G001601, HL.SW.v1.0.G001660, HL.SW.v1.0.G001666,
HL.SW.v1.0.G001854, HL.SW.v1.0.G001855, HL.SW.v1.0.G001863, HL.SW.v1.0.G001904, HL.SW.v1.0.G001921, HL.SW.v1.0.G001928, HL.SW.v1.0.G002066, HL.SW.v1.0.G002235, HL.SW.v1.0.G002241, HL.SW.v1.0.G002247, HL.SW.v1.0.G002248, HL.SW.v1.0.G002361, HL.SW.v1.0.G002497, HL.SW.v1.0.G002625, HL.SW.v1.0.G002749, HL.SW.v1.0.G002787, HL.SW.v1.0.G002788, HL.SW.v1.0.G002941, HL.SW.v1.0.G002974, HL.SW.v1.0.G002986, HL.SW.v1.0.G002991, HL.SW.v1.0.G003051, HL.SW.v1.0.G003057, HL.SW.v1.0.G003388, HL.SW.v1.0.G003429,
HL.SW.v1.0.G003491, HL.SW.v1.0.G003665, HL.SW.v1.0.G003674, HL.SW.v1.0.G003784, HL.SW.v1.0.G003823, HL.SW.v1.0.G003824, HL.SW.v1.0.G003847, HL.SW.v1.0.G003952, HL.SW.v1.0.G004038, HL.SW.v1.0.G004096, HL.SW.v1.0.G004130, HL.SW.v1.0.G004203, HL.SW.v1.0.G004238, HL.SW.v1.0.G004274, HL.SW.v1.0.G004306, HL.SW.v1.0.G004330, HL.SW.v1.0.G004395, HL.SW.v1.0.G004416, HL.SW.v1.0.G004422, HL.SW.v1.0.G004455, HL.SW.v1.0.G004462, HL.SW.v1.0.G004488, HL.SW.v1.0.G004501, HL.SW.v1.0.G004641, HL.SW.v1.0.G004704,
HL.SW.v1.0.G004705, HL.SW.v1.0.G004732, HL.SW.v1.0.G004749, HL.SW.v1.0.G004758, HL.SW.v1.0.G004828, HL.SW.v1.0.G004830, HL.SW.v1.0.G004842, HL.SW.v1.0.G004858, HL.SW.v1.0.G004867, HL.SW.v1.0.G004870, HL.SW.v1.0.G004875, HL.SW.v1.0.G004889, HL.SW.v1.0.G004921, HL.SW.v1.0.G004931, HL.SW.v1.0.G004950, HL.SW.v1.0.G005125, HL.SW.v1.0.G005149, HL.SW.v1.0.G005167, HL.SW.v1.0.G005187, HL.SW.v1.0.G005232, HL.SW.v1.0.G005267, HL.SW.v1.0.G005326, HL.SW.v1.0.G005400, HL.SW.v1.0.G005448, HL.SW.v1.0.G005462,
HL.SW.v1.0.G005579, HL.SW.v1.0.G005638, HL.SW.v1.0.G005696, HL.SW.v1.0.G005714, HL.SW.v1.0.G005760, HL.SW.v1.0.G005785, HL.SW.v1.0.G005791, HL.SW.v1.0.G005820, HL.SW.v1.0.G005927, HL.SW.v1.0.G005963, HL.SW.v1.0.G006052, HL.SW.v1.0.G006081, HL.SW.v1.0.G006082, HL.SW.v1.0.G006146, HL.SW.v1.0.G006192, HL.SW.v1.0.G006200, HL.SW.v1.0.G006231, HL.SW.v1.0.G006258, HL.SW.v1.0.G006397, HL.SW.v1.0.G006402, HL.SW.v1.0.G006471, HL.SW.v1.0.G006511, HL.SW.v1.0.G006599, HL.SW.v1.0.G006675, HL.SW.v1.0.G006685,
HL.SW.v1.0.G006802, HL.SW.v1.0.G006978, HL.SW.v1.0.G007045, HL.SW.v1.0.G007106, HL.SW.v1.0.G007118, HL.SW.v1.0.G007152, HL.SW.v1.0.G007227, HL.SW.v1.0.G007268, HL.SW.v1.0.G007308, HL.SW.v1.0.G007449, HL.SW.v1.0.G007562, HL.SW.v1.0.G007563, HL.SW.v1.0.G007633, HL.SW.v1.0.G007643, HL.SW.v1.0.G007655, HL.SW.v1.0.G007706, HL.SW.v1.0.G007809, HL.SW.v1.0.G007818, HL.SW.v1.0.G007835, HL.SW.v1.0.G007837, HL.SW.v1.0.G007875, HL.SW.v1.0.G007888, HL.SW.v1.0.G007905, HL.SW.v1.0.G007958, HL.SW.v1.0.G008072,
HL.SW.v1.0.G008087, HL.SW.v1.0.G008089, HL.SW.v1.0.G008095, HL.SW.v1.0.G008119, HL.SW.v1.0.G008186, HL.SW.v1.0.G008206, HL.SW.v1.0.G008208, HL.SW.v1.0.G008221, HL.SW.v1.0.G008223, HL.SW.v1.0.G008252, HL.SW.v1.0.G008269, HL.SW.v1.0.G008293, HL.SW.v1.0.G008337, HL.SW.v1.0.G008358, HL.SW.v1.0.G008453, HL.SW.v1.0.G008470, HL.SW.v1.0.G008507, HL.SW.v1.0.G008568, HL.SW.v1.0.G008611, HL.SW.v1.0.G008665, HL.SW.v1.0.G008745, HL.SW.v1.0.G008830, HL.SW.v1.0.G008850, HL.SW.v1.0.G008857, HL.SW.v1.0.G008955,
HL.SW.v1.0.G008991, HL.SW.v1.0.G009065, HL.SW.v1.0.G009067, HL.SW.v1.0.G009077, HL.SW.v1.0.G009080, HL.SW.v1.0.G009092, HL.SW.v1.0.G009200, HL.SW.v1.0.G009201, HL.SW.v1.0.G009277, HL.SW.v1.0.G009290, HL.SW.v1.0.G009383, HL.SW.v1.0.G009397, HL.SW.v1.0.G009427, HL.SW.v1.0.G009512, HL.SW.v1.0.G009534, HL.SW.v1.0.G009608, HL.SW.v1.0.G009609, HL.SW.v1.0.G009634, HL.SW.v1.0.G009649, HL.SW.v1.0.G009656, HL.SW.v1.0.G009770, HL.SW.v1.0.G009803, HL.SW.v1.0.G009826, HL.SW.v1.0.G009836, HL.SW.v1.0.G009933,
HL.SW.v1.0.G009946, HL.SW.v1.0.G010039, HL.SW.v1.0.G010090, HL.SW.v1.0.G010103, HL.SW.v1.0.G010105, HL.SW.v1.0.G010177, HL.SW.v1.0.G010189, HL.SW.v1.0.G010249, HL.SW.v1.0.G010250, HL.SW.v1.0.G010331, HL.SW.v1.0.G010370, HL.SW.v1.0.G010408, HL.SW.v1.0.G010504, HL.SW.v1.0.G010617, HL.SW.v1.0.G010637, HL.SW.v1.0.G010696, HL.SW.v1.0.G010723, HL.SW.v1.0.G010750, HL.SW.v1.0.G010791, HL.SW.v1.0.G010846, HL.SW.v1.0.G010866, HL.SW.v1.0.G010994, HL.SW.v1.0.G011061, HL.SW.v1.0.G011069, HL.SW.v1.0.G011080,
HL.SW.v1.0.G011105, HL.SW.v1.0.G011252, HL.SW.v1.0.G011257, HL.SW.v1.0.G011268, HL.SW.v1.0.G011368, HL.SW.v1.0.G011441, HL.SW.v1.0.G011464, HL.SW.v1.0.G011474, HL.SW.v1.0.G011480, HL.SW.v1.0.G011510, HL.SW.v1.0.G011550, HL.SW.v1.0.G011626, HL.SW.v1.0.G011633, HL.SW.v1.0.G011637, HL.SW.v1.0.G011677, HL.SW.v1.0.G011697, HL.SW.v1.0.G011716, HL.SW.v1.0.G011766, HL.SW.v1.0.G011777, HL.SW.v1.0.G011795, HL.SW.v1.0.G011855, HL.SW.v1.0.G011915, HL.SW.v1.0.G011973, HL.SW.v1.0.G011974, HL.SW.v1.0.G012119,
HL.SW.v1.0.G012130, HL.SW.v1.0.G012220, HL.SW.v1.0.G012259, HL.SW.v1.0.G012309, HL.SW.v1.0.G012325, HL.SW.v1.0.G012335, HL.SW.v1.0.G012399, HL.SW.v1.0.G012402, HL.SW.v1.0.G012442, HL.SW.v1.0.G012451, HL.SW.v1.0.G012478, HL.SW.v1.0.G012535, HL.SW.v1.0.G012564, HL.SW.v1.0.G012565, HL.SW.v1.0.G012683, HL.SW.v1.0.G012761, HL.SW.v1.0.G012766, HL.SW.v1.0.G012776, HL.SW.v1.0.G012824, HL.SW.v1.0.G012835, HL.SW.v1.0.G012891, HL.SW.v1.0.G012923, HL.SW.v1.0.G012931, HL.SW.v1.0.G012950, HL.SW.v1.0.G013100,
HL.SW.v1.0.G013167, HL.SW.v1.0.G013258, HL.SW.v1.0.G013334, HL.SW.v1.0.G013408, HL.SW.v1.0.G013468, HL.SW.v1.0.G013596, HL.SW.v1.0.G013599, HL.SW.v1.0.G013626, HL.SW.v1.0.G013660, HL.SW.v1.0.G013669, HL.SW.v1.0.G013701, HL.SW.v1.0.G013721, HL.SW.v1.0.G013790, HL.SW.v1.0.G013804, HL.SW.v1.0.G013978, HL.SW.v1.0.G013984, HL.SW.v1.0.G014036, HL.SW.v1.0.G014039, HL.SW.v1.0.G014054, HL.SW.v1.0.G014171, HL.SW.v1.0.G014193, HL.SW.v1.0.G014217, HL.SW.v1.0.G014268, HL.SW.v1.0.G014294, HL.SW.v1.0.G014320,
HL.SW.v1.0.G014330, HL.SW.v1.0.G014387, HL.SW.v1.0.G014397, HL.SW.v1.0.G014430, HL.SW.v1.0.G014434, HL.SW.v1.0.G014438, HL.SW.v1.0.G014476, HL.SW.v1.0.G014601, HL.SW.v1.0.G014607, HL.SW.v1.0.G014629, HL.SW.v1.0.G014630, HL.SW.v1.0.G014684, HL.SW.v1.0.G014819, HL.SW.v1.0.G014859, HL.SW.v1.0.G014863, HL.SW.v1.0.G014890, HL.SW.v1.0.G014999, HL.SW.v1.0.G015014, HL.SW.v1.0.G015060, HL.SW.v1.0.G015082, HL.SW.v1.0.G015135, HL.SW.v1.0.G015145, HL.SW.v1.0.G015174, HL.SW.v1.0.G015180, HL.SW.v1.0.G015181,
HL.SW.v1.0.G015224, HL.SW.v1.0.G015233, HL.SW.v1.0.G015270, HL.SW.v1.0.G015291, HL.SW.v1.0.G015340, HL.SW.v1.0.G015360, HL.SW.v1.0.G015408, HL.SW.v1.0.G015436, HL.SW.v1.0.G015470, HL.SW.v1.0.G015534, HL.SW.v1.0.G015563, HL.SW.v1.0.G015571, HL.SW.v1.0.G015623, HL.SW.v1.0.G015690, HL.SW.v1.0.G015719, HL.SW.v1.0.G015720, HL.SW.v1.0.G015769, HL.SW.v1.0.G015792, HL.SW.v1.0.G015815, HL.SW.v1.0.G015833, HL.SW.v1.0.G015873, HL.SW.v1.0.G015979, HL.SW.v1.0.G016030, HL.SW.v1.0.G016065, HL.SW.v1.0.G016126,
HL.SW.v1.0.G016210, HL.SW.v1.0.G016314, HL.SW.v1.0.G016322, HL.SW.v1.0.G016373, HL.SW.v1.0.G016410, HL.SW.v1.0.G016419, HL.SW.v1.0.G016448, HL.SW.v1.0.G016478, HL.SW.v1.0.G016494, HL.SW.v1.0.G016562, HL.SW.v1.0.G016566, HL.SW.v1.0.G016591, HL.SW.v1.0.G016645, HL.SW.v1.0.G016773, HL.SW.v1.0.G016801, HL.SW.v1.0.G016835, HL.SW.v1.0.G016902, HL.SW.v1.0.G016913, HL.SW.v1.0.G016928, HL.SW.v1.0.G016931, HL.SW.v1.0.G016974, HL.SW.v1.0.G016984, HL.SW.v1.0.G016993, HL.SW.v1.0.G017043, HL.SW.v1.0.G017087,
HL.SW.v1.0.G017209, HL.SW.v1.0.G017286, HL.SW.v1.0.G017301, HL.SW.v1.0.G017359, HL.SW.v1.0.G017481, HL.SW.v1.0.G017484, HL.SW.v1.0.G017505, HL.SW.v1.0.G017507, HL.SW.v1.0.G017530, HL.SW.v1.0.G017576, HL.SW.v1.0.G017806, HL.SW.v1.0.G017848, HL.SW.v1.0.G017877, HL.SW.v1.0.G017939, HL.SW.v1.0.G017990, HL.SW.v1.0.G018020, HL.SW.v1.0.G018032, HL.SW.v1.0.G018055, HL.SW.v1.0.G018065, HL.SW.v1.0.G018077, HL.SW.v1.0.G018085, HL.SW.v1.0.G018099, HL.SW.v1.0.G018141, HL.SW.v1.0.G018216, HL.SW.v1.0.G018220,
HL.SW.v1.0.G018299, HL.SW.v1.0.G018308, HL.SW.v1.0.G018329, HL.SW.v1.0.G018364, HL.SW.v1.0.G018379, HL.SW.v1.0.G018536, HL.SW.v1.0.G018588, HL.SW.v1.0.G018591, HL.SW.v1.0.G018597, HL.SW.v1.0.G018644, HL.SW.v1.0.G018740, HL.SW.v1.0.G018785, HL.SW.v1.0.G018797, HL.SW.v1.0.G018840, HL.SW.v1.0.G018964, HL.SW.v1.0.G019017, HL.SW.v1.0.G019073, HL.SW.v1.0.G019092, HL.SW.v1.0.G019113, HL.SW.v1.0.G019171, HL.SW.v1.0.G019189, HL.SW.v1.0.G019191, HL.SW.v1.0.G019198, HL.SW.v1.0.G019226, HL.SW.v1.0.G019234,
HL.SW.v1.0.G019256, HL.SW.v1.0.G019352, HL.SW.v1.0.G019354, HL.SW.v1.0.G019529, HL.SW.v1.0.G019530, HL.SW.v1.0.G019535, HL.SW.v1.0.G019547, HL.SW.v1.0.G019574, HL.SW.v1.0.G019634, HL.SW.v1.0.G019645, HL.SW.v1.0.G019778, HL.SW.v1.0.G019837, HL.SW.v1.0.G019838, HL.SW.v1.0.G019875, HL.SW.v1.0.G019907, HL.SW.v1.0.G019934, HL.SW.v1.0.G019984, HL.SW.v1.0.G019985, HL.SW.v1.0.G020028, HL.SW.v1.0.G020126, HL.SW.v1.0.G020153, HL.SW.v1.0.G020163, HL.SW.v1.0.G020164, HL.SW.v1.0.G020188, HL.SW.v1.0.G020274,
HL.SW.v1.0.G020288, HL.SW.v1.0.G020304, HL.SW.v1.0.G020355, HL.SW.v1.0.G020453, HL.SW.v1.0.G020536, HL.SW.v1.0.G020537, HL.SW.v1.0.G020605, HL.SW.v1.0.G020624, HL.SW.v1.0.G020695, HL.SW.v1.0.G020791, HL.SW.v1.0.G020879, HL.SW.v1.0.G020934, HL.SW.v1.0.G021015, HL.SW.v1.0.G021033, HL.SW.v1.0.G021039, HL.SW.v1.0.G021062, HL.SW.v1.0.G021093, HL.SW.v1.0.G021109, HL.SW.v1.0.G021166, HL.SW.v1.0.G021200, HL.SW.v1.0.G021211, HL.SW.v1.0.G021241, HL.SW.v1.0.G021243, HL.SW.v1.0.G021265, HL.SW.v1.0.G021327,
HL.SW.v1.0.G021330, HL.SW.v1.0.G021410, HL.SW.v1.0.G021421, HL.SW.v1.0.G021462, HL.SW.v1.0.G021551, HL.SW.v1.0.G021611, HL.SW.v1.0.G021722, HL.SW.v1.0.G021774, HL.SW.v1.0.G021804, HL.SW.v1.0.G021828, HL.SW.v1.0.G021876, HL.SW.v1.0.G021877, HL.SW.v1.0.G022011, HL.SW.v1.0.G022026, HL.SW.v1.0.G022047, HL.SW.v1.0.G022057, HL.SW.v1.0.G022089, HL.SW.v1.0.G022131, HL.SW.v1.0.G022145, HL.SW.v1.0.G022205, HL.SW.v1.0.G022237, HL.SW.v1.0.G022265, HL.SW.v1.0.G022350, HL.SW.v1.0.G022423, HL.SW.v1.0.G022459,
HL.SW.v1.0.G022478, HL.SW.v1.0.G022509, HL.SW.v1.0.G022510, HL.SW.v1.0.G022577, HL.SW.v1.0.G022583, HL.SW.v1.0.G022594, HL.SW.v1.0.G022645, HL.SW.v1.0.G022657, HL.SW.v1.0.G022673, HL.SW.v1.0.G022698, HL.SW.v1.0.G022701, HL.SW.v1.0.G022719, HL.SW.v1.0.G022721, HL.SW.v1.0.G022796, HL.SW.v1.0.G022813, HL.SW.v1.0.G022851, HL.SW.v1.0.G022860, HL.SW.v1.0.G022871, HL.SW.v1.0.G022895, HL.SW.v1.0.G022928, HL.SW.v1.0.G022961, HL.SW.v1.0.G023009, HL.SW.v1.0.G023075, HL.SW.v1.0.G023128, HL.SW.v1.0.G023129,
HL.SW.v1.0.G023130, HL.SW.v1.0.G023133, HL.SW.v1.0.G023207, HL.SW.v1.0.G023260, HL.SW.v1.0.G023335, HL.SW.v1.0.G023507, HL.SW.v1.0.G023599, HL.SW.v1.0.G023605, HL.SW.v1.0.G023653, HL.SW.v1.0.G023854, HL.SW.v1.0.G023864, HL.SW.v1.0.G023895, HL.SW.v1.0.G023897, HL.SW.v1.0.G024063, HL.SW.v1.0.G024072, HL.SW.v1.0.G024075, HL.SW.v1.0.G024117, HL.SW.v1.0.G024190, HL.SW.v1.0.G024220, HL.SW.v1.0.G024258, HL.SW.v1.0.G024320, HL.SW.v1.0.G024349, HL.SW.v1.0.G024418, HL.SW.v1.0.G024455, HL.SW.v1.0.G024559,
HL.SW.v1.0.G024649, HL.SW.v1.0.G024675, HL.SW.v1.0.G024732, HL.SW.v1.0.G024849, HL.SW.v1.0.G024907, HL.SW.v1.0.G024908, HL.SW.v1.0.G024928, HL.SW.v1.0.G024930, HL.SW.v1.0.G024985, HL.SW.v1.0.G025025, HL.SW.v1.0.G025114, HL.SW.v1.0.G025231, HL.SW.v1.0.G025236, HL.SW.v1.0.G025268, HL.SW.v1.0.G025289, HL.SW.v1.0.G025295, HL.SW.v1.0.G025439, HL.SW.v1.0.G025533, HL.SW.v1.0.G025564, HL.SW.v1.0.G025573, HL.SW.v1.0.G025631, HL.SW.v1.0.G025671, HL.SW.v1.0.G025692, HL.SW.v1.0.G025702, HL.SW.v1.0.G025705,
HL.SW.v1.0.G025724, HL.SW.v1.0.G025785, HL.SW.v1.0.G025788, HL.SW.v1.0.G025956, HL.SW.v1.0.G025967, HL.SW.v1.0.G026038, HL.SW.v1.0.G026044, HL.SW.v1.0.G026063, HL.SW.v1.0.G026085, HL.SW.v1.0.G026178, HL.SW.v1.0.G026276, HL.SW.v1.0.G026322, HL.SW.v1.0.G026349, HL.SW.v1.0.G026416, HL.SW.v1.0.G026437, HL.SW.v1.0.G026467, HL.SW.v1.0.G026540, HL.SW.v1.0.G026597, HL.SW.v1.0.G026635, HL.SW.v1.0.G026703, HL.SW.v1.0.G026704, HL.SW.v1.0.G026743, HL.SW.v1.0.G026746, HL.SW.v1.0.G026748, HL.SW.v1.0.G026789,
HL.SW.v1.0.G026793, HL.SW.v1.0.G026924, HL.SW.v1.0.G026926, HL.SW.v1.0.G026935, HL.SW.v1.0.G026936, HL.SW.v1.0.G026957, HL.SW.v1.0.G026960, HL.SW.v1.0.G027083, HL.SW.v1.0.G027092, HL.SW.v1.0.G027158, HL.SW.v1.0.G027242, HL.SW.v1.0.G027248, HL.SW.v1.0.G027256, HL.SW.v1.0.G027312, HL.SW.v1.0.G027323, HL.SW.v1.0.G027332, HL.SW.v1.0.G027392, HL.SW.v1.0.G027400, HL.SW.v1.0.G027467, HL.SW.v1.0.G027515, HL.SW.v1.0.G027558, HL.SW.v1.0.G027570, HL.SW.v1.0.G027592, HL.SW.v1.0.G027595, HL.SW.v1.0.G027781,
HL.SW.v1.0.G027851, HL.SW.v1.0.G027857, HL.SW.v1.0.G027872, HL.SW.v1.0.G027915, HL.SW.v1.0.G027961, HL.SW.v1.0.G028007, HL.SW.v1.0.G028059, HL.SW.v1.0.G028074, HL.SW.v1.0.G028124, HL.SW.v1.0.G028210, HL.SW.v1.0.G028217, HL.SW.v1.0.G028218, HL.SW.v1.0.G028345, HL.SW.v1.0.G028350, HL.SW.v1.0.G028364, HL.SW.v1.0.G028431, HL.SW.v1.0.G028432, HL.SW.v1.0.G028454, HL.SW.v1.0.G028471, HL.SW.v1.0.G028567, HL.SW.v1.0.G028624, HL.SW.v1.0.G028761, HL.SW.v1.0.G028776, HL.SW.v1.0.G028784, HL.SW.v1.0.G028819,
HL.SW.v1.0.G028823, HL.SW.v1.0.G028860, HL.SW.v1.0.G029009, HL.SW.v1.0.G029020, HL.SW.v1.0.G029140, HL.SW.v1.0.G029166, HL.SW.v1.0.G029173, HL.SW.v1.0.G029246, HL.SW.v1.0.G029267, HL.SW.v1.0.G029318, HL.SW.v1.0.G029329, HL.SW.v1.0.G029339, HL.SW.v1.0.G029402, HL.SW.v1.0.G029457, HL.SW.v1.0.G029498, HL.SW.v1.0.G029518, HL.SW.v1.0.G029552, HL.SW.v1.0.G029555, HL.SW.v1.0.G029617, HL.SW.v1.0.G029627, HL.SW.v1.0.G029629, HL.SW.v1.0.G029671, HL.SW.v1.0.G029697, HL.SW.v1.0.G029701, HL.SW.v1.0.G029754,
HL.SW.v1.0.G029835, HL.SW.v1.0.G029888, HL.SW.v1.0.G029891, HL.SW.v1.0.G029898, HL.SW.v1.0.G029913, HL.SW.v1.0.G029922, HL.SW.v1.0.G030090, HL.SW.v1.0.G030097, HL.SW.v1.0.G030174, HL.SW.v1.0.G030202, HL.SW.v1.0.G030265, HL.SW.v1.0.G030272, HL.SW.v1.0.G030341, HL.SW.v1.0.G030375, HL.SW.v1.0.G030404, HL.SW.v1.0.G030430, HL.SW.v1.0.G030462, HL.SW.v1.0.G030480, HL.SW.v1.0.G030573, HL.SW.v1.0.G030575, HL.SW.v1.0.G030703, HL.SW.v1.0.G030721, HL.SW.v1.0.G030767, HL.SW.v1.0.G030786, HL.SW.v1.0.G030798,
HL.SW.v1.0.G030809, HL.SW.v1.0.G030835, HL.SW.v1.0.G030857, HL.SW.v1.0.G030919, HL.SW.v1.0.G031031, HL.SW.v1.0.G031039, HL.SW.v1.0.G031056, HL.SW.v1.0.G031169, HL.SW.v1.0.G031206, HL.SW.v1.0.G031212, HL.SW.v1.0.G031243, HL.SW.v1.0.G031248, HL.SW.v1.0.G031300, HL.SW.v1.0.G031314, HL.SW.v1.0.G031340, HL.SW.v1.0.G031424, HL.SW.v1.0.G031431, HL.SW.v1.0.G031441, HL.SW.v1.0.G031449, HL.SW.v1.0.G031483, HL.SW.v1.0.G031513, HL.SW.v1.0.G031514, HL.SW.v1.0.G031561, HL.SW.v1.0.G031603, HL.SW.v1.0.G031685,
HL.SW.v1.0.G031686, HL.SW.v1.0.G031732, HL.SW.v1.0.G031807, HL.SW.v1.0.G031811, HL.SW.v1.0.G031824, HL.SW.v1.0.G031888, HL.SW.v1.0.G031962, HL.SW.v1.0.G032019, HL.SW.v1.0.G032156, HL.SW.v1.0.G032164, HL.SW.v1.0.G032229, HL.SW.v1.0.G032255, HL.SW.v1.0.G032265, HL.SW.v1.0.G032340, HL.SW.v1.0.G032376, HL.SW.v1.0.G032446, HL.SW.v1.0.G032499, HL.SW.v1.0.G032517, HL.SW.v1.0.G032540, HL.SW.v1.0.G032579, HL.SW.v1.0.G032581, HL.SW.v1.0.G032739, HL.SW.v1.0.G032749, HL.SW.v1.0.G032797, HL.SW.v1.0.G032839,
HL.SW.v1.0.G032866, HL.SW.v1.0.G032884, HL.SW.v1.0.G032912, HL.SW.v1.0.G032935, HL.SW.v1.0.G032956, HL.SW.v1.0.G032969, HL.SW.v1.0.G032980, HL.SW.v1.0.G032982, HL.SW.v1.0.G032996, HL.SW.v1.0.G032999, HL.SW.v1.0.G033034, HL.SW.v1.0.G033043, HL.SW.v1.0.G033132, HL.SW.v1.0.G033188, HL.SW.v1.0.G033194, HL.SW.v1.0.G033280, HL.SW.v1.0.G033297, HL.SW.v1.0.G033305, HL.SW.v1.0.G033323, HL.SW.v1.0.G033324, HL.SW.v1.0.G033349, HL.SW.v1.0.G033361, HL.SW.v1.0.G033365, HL.SW.v1.0.G033366, HL.SW.v1.0.G033372,
HL.SW.v1.0.G033401, HL.SW.v1.0.G033421, HL.SW.v1.0.G033468, HL.SW.v1.0.G033485, HL.SW.v1.0.G033582, HL.SW.v1.0.G033595, HL.SW.v1.0.G033652, HL.SW.v1.0.G033660, HL.SW.v1.0.G033710, HL.SW.v1.0.G033720, HL.SW.v1.0.G033725, HL.SW.v1.0.G033818, HL.SW.v1.0.G033839, HL.SW.v1.0.G033865, HL.SW.v1.0.G033896, HL.SW.v1.0.G033898, HL.SW.v1.0.G033907, HL.SW.v1.0.G033954, HL.SW.v1.0.G033961, HL.SW.v1.0.G033977, HL.SW.v1.0.G034005, HL.SW.v1.0.G034020, HL.SW.v1.0.G034030, HL.SW.v1.0.G034073, HL.SW.v1.0.G034099,
HL.SW.v1.0.G034113, HL.SW.v1.0.G034119, HL.SW.v1.0.G034148, HL.SW.v1.0.G034163, HL.SW.v1.0.G034173, HL.SW.v1.0.G034209, HL.SW.v1.0.G034210, HL.SW.v1.0.G034246, HL.SW.v1.0.G034361, HL.SW.v1.0.G034370, HL.SW.v1.0.G034376, HL.SW.v1.0.G034522, HL.SW.v1.0.G034525, HL.SW.v1.0.G034552, HL.SW.v1.0.G034560, HL.SW.v1.0.G034570, HL.SW.v1.0.G034635, HL.SW.v1.0.G034690, HL.SW.v1.0.G034702, HL.SW.v1.0.G034704, HL.SW.v1.0.G034768, HL.SW.v1.0.G034786, HL.SW.v1.0.G034806, HL.SW.v1.0.G034811, HL.SW.v1.0.G034859,
HL.SW.v1.0.G034901, HL.SW.v1.0.G034961, HL.SW.v1.0.G034970, HL.SW.v1.0.G034985, HL.SW.v1.0.G035067, HL.SW.v1.0.G035090, HL.SW.v1.0.G035113, HL.SW.v1.0.G035122, HL.SW.v1.0.G035155, HL.SW.v1.0.G035179, HL.SW.v1.0.G035197, HL.SW.v1.0.G035243, HL.SW.v1.0.G035283, HL.SW.v1.0.G035304, HL.SW.v1.0.G035332, HL.SW.v1.0.G035414, HL.SW.v1.0.G035416, HL.SW.v1.0.G035443, HL.SW.v1.0.G035500, HL.SW.v1.0.G035516, HL.SW.v1.0.G035530, HL.SW.v1.0.G035584, HL.SW.v1.0.G035611, HL.SW.v1.0.G035654, HL.SW.v1.0.G035695,
HL.SW.v1.0.G035711, HL.SW.v1.0.G035713, HL.SW.v1.0.G035743, HL.SW.v1.0.G036086, HL.SW.v1.0.G036137, HL.SW.v1.0.G036151, HL.SW.v1.0.G036152, HL.SW.v1.0.G036160, HL.SW.v1.0.G036191, HL.SW.v1.0.G036242, HL.SW.v1.0.G036275, HL.SW.v1.0.G036284, HL.SW.v1.0.G036295, HL.SW.v1.0.G036299, HL.SW.v1.0.G036308, HL.SW.v1.0.G036315, HL.SW.v1.0.G036336, HL.SW.v1.0.G036340, HL.SW.v1.0.G036355, HL.SW.v1.0.G036388, HL.SW.v1.0.G036400, HL.SW.v1.0.G036413, HL.SW.v1.0.G036514, HL.SW.v1.0.G036525, HL.SW.v1.0.G036552,
HL.SW.v1.0.G036569, HL.SW.v1.0.G036583, HL.SW.v1.0.G036749, HL.SW.v1.0.G036779, HL.SW.v1.0.G036818, HL.SW.v1.0.G036827, HL.SW.v1.0.G036842, HL.SW.v1.0.G036852, HL.SW.v1.0.G036860, HL.SW.v1.0.G036889, HL.SW.v1.0.G036891, HL.SW.v1.0.G036906, HL.SW.v1.0.G036970, HL.SW.v1.0.G036974, HL.SW.v1.0.G036985, HL.SW.v1.0.G037018, HL.SW.v1.0.G037080, HL.SW.v1.0.G037150, HL.SW.v1.0.G037180, HL.SW.v1.0.G037231, HL.SW.v1.0.G037232, HL.SW.v1.0.G037244, HL.SW.v1.0.G037246, HL.SW.v1.0.G037301, HL.SW.v1.0.G037315,
HL.SW.v1.0.G037327, HL.SW.v1.0.G037336, HL.SW.v1.0.G037337, HL.SW.v1.0.G037338, HL.SW.v1.0.G037448, HL.SW.v1.0.G037468, HL.SW.v1.0.G037495, HL.SW.v1.0.G037573, HL.SW.v1.0.G037584, HL.SW.v1.0.G037607, HL.SW.v1.0.G037608, HL.SW.v1.0.G037682, HL.SW.v1.0.G037875, HL.SW.v1.0.G037877, HL.SW.v1.0.G037906, HL.SW.v1.0.G037924, HL.SW.v1.0.G037940, HL.SW.v1.0.G037954, HL.SW.v1.0.G038006, HL.SW.v1.0.G038010, HL.SW.v1.0.G038029, HL.SW.v1.0.G038055, HL.SW.v1.0.G038182, HL.SW.v1.0.G038183, HL.SW.v1.0.G038195,
HL.SW.v1.0.G038281, HL.SW.v1.0.G038294, HL.SW.v1.0.G038304, HL.SW.v1.0.G038370, HL.SW.v1.0.G038374, HL.SW.v1.0.G038381, HL.SW.v1.0.G038416, HL.SW.v1.0.G038457, HL.SW.v1.0.G038472, HL.SW.v1.0.G038502, HL.SW.v1.0.G038505, HL.SW.v1.0.G038507, HL.SW.v1.0.G038590, HL.SW.v1.0.G038626, HL.SW.v1.0.G038686, HL.SW.v1.0.G038713, HL.SW.v1.0.G038792, HL.SW.v1.0.G038798, HL.SW.v1.0.G038820, HL.SW.v1.0.G038843, HL.SW.v1.0.G038857, HL.SW.v1.0.G038933, HL.SW.v1.0.G038937, HL.SW.v1.0.G039058, HL.SW.v1.0.G039060,
HL.SW.v1.0.G039111, HL.SW.v1.0.G039126, HL.SW.v1.0.G039161, HL.SW.v1.0.G039201, HL.SW.v1.0.G039202, HL.SW.v1.0.G039239, HL.SW.v1.0.G039252, HL.SW.v1.0.G039291, HL.SW.v1.0.G039325, HL.SW.v1.0.G039412, HL.SW.v1.0.G039447, HL.SW.v1.0.G039486, HL.SW.v1.0.G039503, HL.SW.v1.0.G039546, HL.SW.v1.0.G039597, HL.SW.v1.0.G039671, HL.SW.v1.0.G039692, HL.SW.v1.0.G039749, HL.SW.v1.0.G039777, HL.SW.v1.0.G039845, HL.SW.v1.0.G039901, HL.SW.v1.0.G039962, HL.SW.v1.0.G039965, HL.SW.v1.0.G039988, HL.SW.v1.0.G040022,
HL.SW.v1.0.G040060, HL.SW.v1.0.G040066, HL.SW.v1.0.G040128, HL.SW.v1.0.G040188, HL.SW.v1.0.G040200, HL.SW.v1.0.G040214, HL.SW.v1.0.G040228, HL.SW.v1.0.G040284, HL.SW.v1.0.G040315, HL.SW.v1.0.G040334, HL.SW.v1.0.G040352, HL.SW.v1.0.G040392, HL.SW.v1.0.G040397, HL.SW.v1.0.G040437, HL.SW.v1.0.G040490, HL.SW.v1.0.G040515, HL.SW.v1.0.G040553, HL.SW.v1.0.G040576, HL.SW.v1.0.G040665, HL.SW.v1.0.G040704, HL.SW.v1.0.G040767, HL.SW.v1.0.G040777, HL.SW.v1.0.G040836, HL.SW.v1.0.G040843, HL.SW.v1.0.G040906,
HL.SW.v1.0.G040920, HL.SW.v1.0.G040948, HL.SW.v1.0.G041077, HL.SW.v1.0.G041092, HL.SW.v1.0.G041095, HL.SW.v1.0.G041106, HL.SW.v1.0.G041108, HL.SW.v1.0.G041136, HL.SW.v1.0.G041157, HL.SW.v1.0.G041180, HL.SW.v1.0.G041234, HL.SW.v1.0.G041386, HL.SW.v1.0.G041454, HL.SW.v1.0.G041499, HL.SW.v1.0.G041524, HL.SW.v1.0.G041531, HL.SW.v1.0.G041579, HL.SW.v1.0.G041580, HL.SW.v1.0.G041677, HL.SW.v1.0.G041691, HL.SW.v1.0.G041711, HL.SW.v1.0.G041740, HL.SW.v1.0.G041749, HL.SW.v1.0.G041784, HL.SW.v1.0.G041793,
HL.SW.v1.0.G041803, HL.SW.v1.0.G041827, HL.SW.v1.0.G041938, HL.SW.v1.0.G041981, HL.SW.v1.0.G042037, HL.SW.v1.0.G042080, HL.SW.v1.0.G042103, HL.SW.v1.0.G042111, HL.SW.v1.0.G042122, HL.SW.v1.0.G042130, HL.SW.v1.0.G042244, HL.SW.v1.0.G042247, HL.SW.v1.0.G042252, HL.SW.v1.0.G042269, HL.SW.v1.0.G042287, HL.SW.v1.0.G042288, HL.SW.v1.0.G042310, HL.SW.v1.0.G042336, HL.SW.v1.0.G042378, HL.SW.v1.0.G042383, HL.SW.v1.0.G042407, HL.SW.v1.0.G042421, HL.SW.v1.0.G042478, HL.SW.v1.0.G042505, HL.SW.v1.0.G042568,
HL.SW.v1.0.G042653, HL.SW.v1.0.G042659, HL.SW.v1.0.G042675, HL.SW.v1.0.G042709, HL.SW.v1.0.G042741, HL.SW.v1.0.G042746, HL.SW.v1.0.G042760, HL.SW.v1.0.G042763, HL.SW.v1.0.G042770, HL.SW.v1.0.G042777, HL.SW.v1.0.G042800, HL.SW.v1.0.G042812, HL.SW.v1.0.G042813, HL.SW.v1.0.G042840, HL.SW.v1.0.G042874, HL.SW.v1.0.G042894, HL.SW.v1.0.G042899, HL.SW.v1.0.G042912, HL.SW.v1.0.G042938, HL.SW.v1.0.G042956, HL.SW.v1.0.G043016, HL.SW.v1.0.G043053, HL.SW.v1.0.G043072, HL.SW.v1.0.G043104, HL.SW.v1.0.G043118,
HL.SW.v1.0.G043182, HL.SW.v1.0.G043197, HL.SW.v1.0.G043199, HL.SW.v1.0.G043235, HL.SW.v1.0.G043278, HL.SW.v1.0.G043279, HL.SW.v1.0.G043312, HL.SW.v1.0.G043399, HL.SW.v1.0.G043454, HL.SW.v1.0.G043455, HL.SW.v1.0.G043462, HL.SW.v1.0.G043518, HL.SW.v1.0.G043629, HL.SW.v1.0.G043640, HL.SW.v1.0.G043668, HL.SW.v1.0.G043695, HL.SW.v1.0.G043698, HL.SW.v1.0.G043699, HL.SW.v1.0.G043702, HL.SW.v1.0.G043706, HL.SW.v1.0.G043806, HL.SW.v1.0.G043882, HL.SW.v1.0.G043912, HL.SW.v1.0.G043916, HL.SW.v1.0.G043947,
HL.SW.v1.0.G043975, HL.SW.v1.0.G044100, HL.SW.v1.0.G044131, HL.SW.v1.0.G044149, HL.SW.v1.0.G044316, HL.SW.v1.0.G044334, HL.SW.v1.0.G044346, HL.SW.v1.0.G044349, HL.SW.v1.0.G044427, HL.SW.v1.0.G044435, HL.SW.v1.0.G044532, HL.SW.v1.0.G044647, HL.SW.v1.0.G044649, HL.SW.v1.0.G044747, HL.SW.v1.0.G044762, HL.SW.v1.0.G044789, HL.SW.v1.0.G044866, HL.SW.v1.0.G044911, HL.SW.v1.0.G044953, HL.SW.v1.0.G045033, HL.SW.v1.0.G045058, HL.SW.v1.0.G045089, HL.SW.v1.0.G045148, HL.SW.v1.0.G045224, HL.SW.v1.0.G045291,
HL.SW.v1.0.G045303, HL.SW.v1.0.G045355, HL.SW.v1.0.G045424, HL.SW.v1.0.G045428, HL.SW.v1.0.G045463, HL.SW.v1.0.G045496, HL.SW.v1.0.G045507, HL.SW.v1.0.G045532, HL.SW.v1.0.G045544, HL.SW.v1.0.G045590, HL.SW.v1.0.G045706, HL.SW.v1.0.G045879, HL.SW.v1.0.G046016, HL.SW.v1.0.G046070, HL.SW.v1.0.G046079, HL.SW.v1.0.G046097, HL.SW.v1.0.G046143, HL.SW.v1.0.G046163, HL.SW.v1.0.G046216, HL.SW.v1.0.G046220, HL.SW.v1.0.G046242, HL.SW.v1.0.G046330, HL.SW.v1.0.G046351, HL.SW.v1.0.G046374, HL.SW.v1.0.G046424,
HL.SW.v1.0.G046552, HL.SW.v1.0.G046586, HL.SW.v1.0.G046645, HL.SW.v1.0.G046662
